Phosphatidylcholine biosynthesis in Periophthalmus magnuspinnatus

Class: Phospholipid metabolism. Proteins placed by automatic annotation (unreviewed entries).

Sub-pathway: phosphatidylcholine from phosphocholine
Step 1 of 2: choline-phosphate cytidylyltransferase (EC 2.7.7.15). Genes: ENSPMGG00000003302.1 (A0A3B3ZGX9), ENSPMGG00000005399.1 (A0A3B3ZQ17), ENSPMGG00000019641.1 (A0A3B4B5L3)
  phosphocholine + CTP + H(+) = CDP-choline + diphosphate [RHEA:18997]

Not placed at a step:
Member: phosphatidylethanolamine N-methyltransferase (EC 2.1.1.17); phosphatidyl-N-methylethanolamine N-methyltransferase (EC 2.1.1.71). Genes: PEMT (A0A3B3ZMK8)
  a 1,2-diacyl-sn-glycero-3-phosphoethanolamine + S-adenosyl-L-methionine = a 1,2-diacyl-sn-glycero-3-phospho-N-methylethanolamine + S-adenosyl-L-homocysteine + H(+) [RHEA:11164]
  a 1,2-diacyl-sn-glycero-3-phospho-N,N-dimethylethanolamine + S-adenosyl-L-methionine = a 1,2-diacyl-sn-glycero-3-phosphocholine + S-adenosyl-L-homocysteine + H(+) [RHEA:32739]
  a 1,2-diacyl-sn-glycero-3-phospho-N-methylethanolamine + S-adenosyl-L-methionine = a 1,2-diacyl-sn-glycero-3-phospho-N,N-dimethylethanolamine + S-adenosyl-L-homocysteine + H(+) [RHEA:32735]
